A KEGG organism pathway
Organism: Edwardsiella anguillarum (Prokaryotes > Bacteria > Enterobacteria > Edwardsiella)
The steps and any description are KEGG's general ones. This genome's genes are matched to them by orthology.

## Genes
  fliE (ETEE_0125): Flagellar hook-basal body complex protein FliE [K02408]
  fliF (ETEE_0127): Flagellar M-ring protein FliF [K02409]
  fliG (ETEE_0128): Flagellar motor switch protein FliG [K02410]
  fliH (ETEE_0129): Flagellar assembly protein FliH [K02411]
  fliI (ETEE_0130): Flagellum-specific ATP synthase FliI [K02412; EC 7.4.2.8]
  fliJ (ETEE_0131): Flagellar protein fliJ [K02413]
  fliK (ETEE_0132): Flagellar hook-length control protein FliK [K02414]
  filL (ETEE_0133): Flagellar biosynthesis protein FliL [K02415]
  fliM (ETEE_0134): Flagellar motor switch protein FliM [K02416]
  fliNY (ETEE_0135): Flagellar motor switch protein FliN [K02417]
  fliOZ (ETEE_0136): Flagellar biosynthesis protein FliO [K02418]
  fliP (ETEE_0137): Flagellar biosynthesis protein FliP [K02419]
  fliQ (ETEE_0138): Flagellar biosynthesis protein FliQ [K02420]
  fliR (ETEE_0139): Flagellar biosynthesis protein FliR [K02421]
  flhE (ETEE_3166): Flagellar protein flhE [K03516]
  flhA (ETEE_3165): Flagellar biosynthesis protein FlhA [K02400]
  flhB (ETEE_3164): Flagellar biosynthesis protein FlhB [K02401]
  flgA (ETEE_3169): Flagellar basal-body P-ring formation protein FlgA [K02386]
  flgB (ETEE_3170): Flagellar basal-body rod protein FlgB [K02387]
  flgC (ETEE_3171): Flagellar basal-body rod protein FlgC [K02388]
  flgD (ETEE_3172): Flagellar basal-body rod modification protein FlgD [K02389]
  flgE (ETEE_3173): Flagellar hook protein FlgE [K02390]
  flgF (ETEE_3174): Flagellar basal-body rod protein FlgF [K02391]
  flgG (ETEE_3175): Flagellar basal-body rod protein FlgG [K02392]
  flgH (ETEE_3176): Flagellar L-ring protein FlgH [K02393]
  flgI (ETEE_3177): Flagellar P-ring protein FlgI [K02394]
  flgJ (ETEE_3178): Flagellar protein FlgJ [peptidoglycan hydrolase] [K02395]
  flgK (ETEE_3179): Flagellar hook-associated protein FlgK [K02396]
  flgL (ETEE_3180): Flagellar hook-associated protein FlgL [K02397]
  fliC (ETEE_0115): Flagellar biosynthesis protein FliC [K02406]
  fliC (ETEE_0116): Flagellar biosynthesis protein FliC [K02406]
  fliD (ETEE_0118): Flagellar hook-associated protein FliD [K02407]
  fliS (ETEE_0119): Flagellar biosynthesis protein FliS [K02422]
  fliT (ETEE_0120): Flagellar biosynthesis protein FliT [K02423]
  motA (ETEE_3309): Flagellar motor rotation protein MotA [K02556]
  motB (ETEE_3310): Flagellar motor rotation protein MotB [K02557]
  flgM (ETEE_3168): Negative regulator of flagellin synthesis FlgM [K02398]
  flgN (ETEE_3167): Flagellar biosynthesis protein FlgN [K02399]
  fliY (ETEE_3543): amino acid ABC transporter substrate-binding protein [K02424]
  fliZ (ETEE_0113): Flagellar biosynthesis protein FliZ [K02425]
  rpoD (ETEE_2214): RNA polymerase sigma factor RpoD [K03086]
  flhD (ETEE_3307): Flagellar transcriptional activator FlhD [K02403]
  flhC (ETEE_3308): Flagellar transcriptional activator FlhC [K02402]
  rpoN (ETEE_2257): RNA polymerase sigma-54 factor RpoN [K03092]
  fliA (ETEE_0114): RNA polymerase sigma factor for flagellar operon [K02405]

This pathway is Flagellar assembly - Edwardsiella anguillarum.
KEGG pathway ete02040
Class: Cellular Processes > Cell motility
